Peroxisome - Reichenbachiella agarivorans
KEGG pathway rek04146
Organism: Reichenbachiella agarivorans (Prokaryotes > Bacteria > Bacteroidota > Reichenbachiella)
Genes are placed on KEGG's reference pathway by orthology. The organism may not use every step.
Class: Cellular Processes > Transport and catabolism

## Genes
N6H18_18185: acyl-CoA dehydrogenase family protein [K00232; EC 1.3.3.6]
N6H18_02935: AMP-binding protein [K01897; EC 6.2.1.3]
N6H18_04255: long-chain fatty acid--CoA ligase [K01897; EC 6.2.1.3]
N6H18_02630: NADP-dependent isocitrate dehydrogenase [K00031; EC 1.1.1.42]
N6H18_16100: hydroxymethylglutaryl-CoA lyase [K01640; EC 4.1.3.4]
N6H18_15935: catalase [K03781; EC 1.11.1.6]
N6H18_01060: superoxide dismutase [K04564; EC 1.15.1.1]
